EMBL GEMs Micromonospora siamensis DSM 45097: Glycine, serine, alanine, and threonine metabolism
Organism: Micromonospora siamensis DSM 45097
3 reactions and 5 genes.
The model file names no subsystems; reactions are grouped by the subsystem or pathway that their identifiers have in BiGG, VMH, KEGG or MetaCyc, so a group may be only a fragment of its pathway.

reaction | equation | compartment | EC | gene rule | PMID
HSDx | L-Homoserine + NAD+ ⇌ L-Aspartate 4-semialdehyde + H+ + NADH | cytosol | 1.1.1.3 | WP_088972957.1 | -
THRA2i: L-allo-Threonine Aldolase | L-Allo-threonine → Acetaldehyde + Glycine | cytosol | 4.1.2.5 | WP_088971775.1 or WP_088973199.1 or WP_088973896.1 | -
THRAi: Threonine aldolase | L-Threonine → Acetaldehyde + Glycine | cytosol | 4.1.2.5 | WP_088971775.1 or WP_088972940.1 or WP_088973896.1 | -

Genes: WP_088972957.1, WP_088971775.1, WP_088973199.1, WP_088973896.1, WP_088972940.1